A KEGG organism pathway
Organism: Kocuria rhizophila (Prokaryotes > Bacteria > Actinomycetota > Kocuria)
Projected from a reference pathway through KEGG orthologs, so not all of it need apply to this organism.

## Reactions
* Formamide => Ammonia. Formamide + H2O <=> Formate + Ammonia (R00524, EC 3.5.1.49). Catalysed by formamidase: KRH_23000.
* Glycine <=> L-Serine. 5,10-Methylenetetrahydrofolate + Glycine + H2O <=> Tetrahydrofolate + L-Serine (R00945, EC 2.1.2.1). Catalysed by glycine hydroxymethyltransferase: glyA (KRH_18000).

The pathway described above: Cyanoamino acid metabolism - Kocuria rhizophila
KEGG pathway krh00460
Class: Metabolism > Metabolism of other amino acids
